A KEGG organism pathway
Organism: Dactylosporangium roseum (Prokaryotes > Bacteria > Actinomycetota > Dactylosporangium)
Projected from a reference pathway through KEGG orthologs, so not all of it need apply to this organism.
Only part of this genome's gene assignments is listed here.

## Reactions
  L-Alanine => L-Alanyl-tRNA. ATP + L-Alanine + tRNA(Ala) <=> AMP + Diphosphate + L-Alanyl-tRNA (R03038, EC 6.1.1.7). Catalysed by alanyl-tRNA synthetase: alaS (Drose_27770).
  L-Arginine => L-Arginyl-tRNA(Arg). ATP + L-Arginine + tRNA(Arg) <=> AMP + Diphosphate + L-Arginyl-tRNA(Arg) (R03646, EC 6.1.1.19). Catalysed by arginyl-tRNA synthetase: Drose_07020.
  L-Aspartate => L-Aspartyl-tRNA(Asn). ATP + L-Aspartate + tRNA(Asn) <=> AMP + Diphosphate + L-Aspartyl-tRNA(Asn) (R03647, EC 6.1.1.23). Catalysed by nondiscriminating aspartyl-tRNA synthetase: aspS (Drose_08200).
  L-Asparaginyl-tRNA(Asn) => L-Aspartyl-tRNA(Asn). L-Asparaginyl-tRNA(Asn) + L-Glutamate + Orthophosphate + ADP <=> L-Aspartyl-tRNA(Asn) + L-Glutamine + ATP + H2O (R04212, EC 6.3.5.6). Catalysed by aspartyl-tRNA(Asn)/glutamyl-tRNA(Gln) amidotransferase subunit A: gatA (Drose_07615); aspartyl-tRNA(Asn)/glutamyl-tRNA(Gln) amidotransferase subunit B: gatB (Drose_07625); aspartyl-tRNA(Asn)/glutamyl-tRNA(Gln) amidotransferase subunit C: gatC (Drose_07610).
  L-Cysteine => L-Cysteinyl-tRNA(Cys). ATP + L-Cysteine + tRNA(Cys) <=> AMP + Diphosphate + L-Cysteinyl-tRNA(Cys) (R03650, EC 6.1.1.16). Catalysed by cysteinyl-tRNA synthetase: cysS (Drose_01495).
  Glutaminyl-tRNA => L-Glutamyl-tRNA(Gln). Glutaminyl-tRNA + L-Glutamate + Orthophosphate + ADP <=> L-Glutamyl-tRNA(Gln) + L-Glutamine + ATP + H2O (R03905, EC 6.3.5.7). Catalysed by aspartyl-tRNA(Asn)/glutamyl-tRNA(Gln) amidotransferase subunit A: gatA; aspartyl-tRNA(Asn)/glutamyl-tRNA(Gln) amidotransferase subunit B: gatB; aspartyl-tRNA(Asn)/glutamyl-tRNA(Gln) amidotransferase subunit C: gatC.
  L-Leucine => L-Leucyl-tRNA. ATP + L-Leucine + tRNA(Leu) <=> AMP + Diphosphate + L-Leucyl-tRNA (R03657, EC 6.1.1.4). Catalysed by leucyl-tRNA synthetase: leuS (Drose_29415).
  L-Lysine => L-Lysyl-tRNA. ATP + L-Lysine + tRNA(Lys) <=> AMP + Diphosphate + L-Lysyl-tRNA (R03658, EC 6.1.1.6). Catalysed by lysyl-tRNA synthetase, class II: lysS (Drose_01275), lysX (Drose_17760).
  L-Methionyl-tRNA + 10-Formyltetrahydrofolate <=> Tetrahydrofolate + N-Formylmethionyl-tRNA (R03940, EC 2.1.2.9). Catalysed by methionyl-tRNA formyltransferase: fmt (Drose_27640).
  L-Phenylalanine => L-Phenylalanyl-tRNA(Phe). ATP + L-Phenylalanine + tRNA(Phe) <=> AMP + Diphosphate + L-Phenylalanyl-tRNA(Phe) (R03660, EC 6.1.1.20). Catalysed by phenylalanyl-tRNA synthetase alpha chain: pheS (Drose_27550).
  L-Serine => L-Seryl-tRNA(Ser). ATP + L-Serine + tRNA(Ser) <=> AMP + Diphosphate + L-Seryl-tRNA(Ser) (R03662, EC 6.1.1.11). Catalysed by seryl-tRNA synthetase: serS (Drose_17795).
  L-Tryptophan => L-Tryptophanyl-tRNA(Trp). ATP + L-Tryptophan + tRNA(Trp) <=> AMP + Diphosphate + L-Tryptophanyl-tRNA(Trp) (R03664, EC 6.1.1.2). Catalysed by tryptophanyl-tRNA synthetase: trpS (Drose_03890), trpS (Drose_32110).
  L-Aspartate => L-Aspartyl-tRNA(Asp). tRNA(Asp) + L-Aspartate + ATP <=> L-Aspartyl-tRNA(Asp) + Diphosphate + AMP (R05577, EC 6.1.1.12, 6.1.1.23). Catalysed by aspartyl-tRNA synthetase: aspS (Drose_27800); nondiscriminating aspartyl-tRNA synthetase: aspS.
  L-Serine => L-Seryl-tRNA(Sec). ATP + L-Serine + tRNA(Sec) <=> AMP + Diphosphate + L-Seryl-tRNA(Sec) (R08218, EC 6.1.1.11). Catalysed by seryl-tRNA synthetase: serS.
  L-Seryl-tRNA(Sec) => L-Selenocysteinyl-tRNA(Sec). L-Seryl-tRNA(Sec) + Selenophosphoric acid <=> L-Selenocysteinyl-tRNA(Sec) + Orthophosphate (R08219, EC 2.9.1.1). Catalysed by L-seryl-tRNA(Ser) seleniumtransferase: selA (Drose_22450).

## Other genes on the map
  Drose_17610: tRNA-Cys [K14222]
  Drose_10685: tRNA-Trp [K14235]

This pathway is Aminoacyl-tRNA biosynthesis - Dactylosporangium roseum.
KEGG pathway dros00970
Class: Genetic Information Processing > Translation
